EMBL GEMs Rheinheimera baltica DSM 14885, a genome-scale metabolic model of Rheinheimera baltica DSM 14885: subsystems with one or two reactions
The model file names no subsystems; reactions are grouped by the subsystem or pathway that their identifiers have in BiGG, VMH, KEGG or MetaCyc, so a group may be only a fragment of its pathway.

Benzoate degradation
- CoA + 3-Oxoadipyl-CoA → Acetyl-CoA + Succinyl-CoA in the cytosol. 3-oxoadipyl-CoA thiolase (EC 2.3.1.174), encoded by WP_027672293.1.

Urea cycle and metabolism of amino groups
- 4-Aminobutanal + H2O + NADP+ → 4-Aminobutanoate + 2 H+ + NADPH in the cytosol. 4-Aminobutyraldehyde:NAD+ oxidoreductase (EC 1.2.1.3), encoded by WP_027670693.1.

Vitamins and Cofactor Biosynthesis
- CoA + H2O → 2 H+ + Pantetheine 4'-phosphate + Adenosine 3',5'-bisphosphate in the cytosol. Acyl Carrier Protein Synthase (EC 3.6.1.-), encoded by WP_027672298.1.

Propanoate metabolism
- ATP + CoA + Propionate (n-C3:0) → AMP + Propanoyl-CoA + Diphosphate in the cytosol. Acetyl-CoA synthase (propionate) (EC 6.2.1.17), encoded by WP_027670450.1.
- CoA + NAD+ + (S)-Methylmalonate semialdehyde → CO2 + NADH + Propanoyl-CoA in the cytosol. (S)-Methylmalonate semialdehyde:NAD+ oxidoreductase (CoA-propanoylating) (EC 1.2.1.27), encoded by WP_027669544.1.

Coenzymes and prosthetic groups
- 5-amino-1-(5-phospho-D-ribosyl)imidazole + H2O → 4-Amino-5-hydroxymethyl-2-methylpyrimidine + Glycolaldehyde + 0.5 O2 + Phosphate in the cytosol. 4 amino 5 hydroxymethyl 2 methylpyrimidine synthetase, no gene assigned.

IMP Biosynthesis
- 5-amino-1-(5-phospho-D-ribosyl)imidazole + CO2 ⇌ 5-amino-1-(5-phospho-D-ribosyl)imidazole-4-carboxylate + H+ in the cytosol. Phosphoribosylaminoimidazole carboxylase (EC 4.1.1.21), encoded by WP_027671913.1 and WP_027671914.1.

Stickland Reaction
- 2-Oxoglutarate + D-Alanine ⇌ D-Glutamate + Pyruvate in the cytosol. D-alanine transaminase (EC 2.6.1.21), encoded by WP_027670351.1.

Glycerolipid metabolism
- D-Glyceraldehyde + H+ + NADPH → Glycerol + NADP+ in the cytosol. Alcohol dehydrogenase  glycerol  NADP (EC 1.1.1.72), encoded by WP_027669503.1.
- D-Glyceraldehyde + H2O + NAD+ → (R)-Glycerate + 2 H+ + NADH in the cytosol. D-Glyceraldehyde dehydrogenase (EC 1.2.1.3), encoded by WP_027670693.1 or WP_037053414.1.

Redox Metabolism
- Hydrogen peroxide + Methanol → Formaldehyde + 2 H2O in the cytosol. Peroxidase (multiple substrates) (EC 1.11.1.7), encoded by WP_027672848.1.
- Formaldehyde + H2O + NAD+ → Formate + 2 H+ + NADH in the cytosol. Aldehyde dehydrogenase  formaldehyde  NAD (EC 1.2.1.46), encoded by WP_027670908.1 or WP_037053414.1.

Purine metabolism
- Allantoin [extracellular space] + H+ [extracellular space] ⇌ Allantoin [cytosol] + H+ [cytosol]. Allantoin transport in via proton symport, no gene assigned.

Starch metabolism
- 199 H2O + Amylose (n=300 repeat units, alpha-1,4-glc) → 100 D-Glucose + 100 Maltose in the extracellular space. Amylose hydrolysis by alpha-1,4-amylase, encoded by WP_027669994.1.

Alternate Carbon and Nitrogen source, Amines and Polyamines Metabolism
- Betaine aldehyde + H2O + NADP+ → Glycine betaine + 2 H+ + NADPH in the cytosol. Betaine-aldehyde dehydrogenase (EC 1.2.1.8), no gene assigned.
- H2O + Choline sulfate → Choline + H+ + Sulfate in the cytosol. CHOLINE-SULFATASE-RXN (EC 3.1.6.6), no gene assigned.

Aromatic Compounds Degradation, Toluene Pathway
- O2 + Catechol → 2-Hydroxymuconate semialdehyde in the cytosol. Catechol 2 3 dioxygenase (EC 1.13.11.2), no gene assigned.
- H2O + 2-Hydroxymuconate semialdehyde → Formate + 2 H+ + 2-Oxopent-4-enoate in the cytosol. 2 hydroxymuconic semi aldehyde (EC 3.7.1.9), encoded by WP_027670139.1.

Cellulose Metabolism
- Phosphate + Cellobiose ⇌ D-Glucose 1-phosphate + D-Glucose in the cytosol. Cellobiose phosphorylase (EC 2.4.1.20), encoded by WP_051219863.1.

Other Amino Acid Metabolism
- Choline + NAD+ → Betaine aldehyde + H+ + NADH in the cytosol. Choline dehydrogenase (EC 1.1.1.1), encoded by WP_027672589.1.
- L-Alanine + Reduced glutathione → Cys-Gly + 5 L Glutamyl L alanine in the cytosol. G glutamyltransferase (EC 2.3.2.2), encoded by WP_027670577.1 and WP_037054759.1.

Transport, ABC system
- ATP [cytosol] + H2O [cytosol] + Choline sulfate [periplasm] → ADP [cytosol] + H+ [cytosol] + Phosphate [cytosol] + Choline sulfate [cytosol]. Choline sulfate ABC transporter, no gene assigned.

Nucleotides
- CMP + CTP ⇌ 2 CDP in the cytosol. Adenylate kinase, encoded by WP_027669871.1.
- CTP + DCMP ⇌ CDP + DCDP in the cytosol. Adenylate kinase, encoded by WP_027669871.1.

Pyrimidine metabolism
- DCMP + H+ + H2O ⇌ DUMP + Ammonium in the cytosol. DCMP deaminase (EC 3.5.4.12), encoded by WP_027669806.1.

Folate biosynthesis
- Dihydroneopterin → Glycolaldehyde + 2 Amino 4 hydroxy 6 hydroxymethyl 7 8 dihydropteridine in the cytosol. Dihydroneopterin aldolase, encoded by WP_027671374.1.

Riboflavin metabolism
- GTP + 3 H2O → Formate + 2 H+ + Diphosphate + 2 5 Diamino 6 hydroxy 4 5 phosphoribosylamino pyrimidine in the cytosol. GTP cyclohydrolase II, encoded by WP_027669653.1 or WP_027672935.1.
- H+ + H2O + 2 5 Diamino 6 hydroxy 4 5 phosphoribosylamino pyrimidine → 5-Amino-6-(5'-phosphoribosylamino)uracil + Ammonium in the cytosol. Diaminohydroxyphosphoribosylaminopyrimidine deaminase, no gene assigned.

Tetrahydrobiopterin
- H+ + NADH + 6,7-Dihydrobiopterin → NAD+ + Tetrahydrobiopterin in the cytosol. 6,7-dihydropteridine reductase (EC 1.5.1.34), encoded by WP_027672451.1.

Fructose and mannose metabolism
- D-Fructose 1-phosphate ⇌ Dihydroxyacetone phosphate + D-Glyceraldehyde in the cytosol. D Fructose 1 phosphate D glyceraldehyde 3 phosphate lyase (EC 4.1.2.13), no gene assigned.
- NAD+ + D-Sorbitol → D-Fructose + H+ + NADH in the cytosol. D sorbitol dehydrogenase  D fructose producing (EC 1.1.1.15), no gene assigned.

Energy Metabolism
- 2 Fe3+ [extracellular space] + Ubiquinol [cytosol] → 2 Fe2+ [extracellular space] + 2 H+ [extracellular space] + Ubiquinone [cytosol]. Quinon:iron(III) oxidoreductase, no gene assigned.

Iron uptake and metabolism
- 2 Flavodoxin semi oxidized + NADPH → 2 Flavodoxin reduced + H+ + NADP+ in the cytosol. Flavodoxin reductase (NADPH), encoded by (WP_027670142.1 and WP_027671101.1) or (WP_027671101.1 and WP_027671958.1).

TCA cycle
- Fumarate + Menaquinol 6 → Succinate + Menaquinone 6 in the cytosol. FRD5 (EC 1.3.99.1), no gene assigned.

Central Metabolism
- FAD + Glycerol 3-phosphate → Dihydroxyacetone phosphate + FADH2 in the cytosol. Glycerol-3-phosphate dehydrogenase (FAD) (EC 1.1.99.5), encoded by WP_027670612.1.
- Acetoacetate + Succinyl-CoA → Acetoacetyl-CoA + Succinate in the cytosol. 3-oxoacid CoA-transferase (Succinyl-CoA: acetoacetate) (EC 2.8.3.5), encoded by WP_027669552.1 or WP_027669553.1 or (WP_027669552.1 and WP_027669553.1).

Membrane Metabolism
- 5 L Glutamyl L alanine → L-Alanine + 5-Oxoproline in the cytosol. GGLUCT2, no gene assigned.

Glyoxylate and dicarboxylate metabolism
- Glyoxylate + H2O + NAD+ → 2 H+ + NADH + Oxalate in the cytosol. Glyoxylate oxidase, encoded by WP_027670693.1 or WP_037053414.1.

Glycogen Metabolism
- 1124 H2O + Glycogen (n=1500 repeat units) (glc alpha 1,4/6 glc) → 750 D-Glucose + 375 Maltose in the extracellular space. Glycogen hydrolysis by samylases, encoded by WP_027669994.1.

Calvin cycle/Pentose phosphate pathway
- (R)-S-Lactoylglutathione ⇌ Reduced glutathione + Methylglyoxal in the cytosol. Glyoxalase I; Ni-dependent (EC 4.4.1.5), encoded by WP_027671323.1.

Glutathione metabolism
- 2 Reduced glutathione + Hydrogen peroxide → Oxidized glutathione + 2 H2O in the cytosol. Glutathione peridoxase (EC 1.11.1.9), encoded by WP_027669557.1 or WP_037055117.1.
- ATP + 2 H2O + 5-Oxoproline → ADP + L-Glutamate + H+ + Phosphate in the cytosol. 5-Oxoproline amidohydrolase (ATP-hydrolysing) (ir) (EC 3.5.2.9), no gene assigned.

Butanoate metabolism
- CO2 + H2O ⇌ H+ + Bicarbonate in the cytosol. HCO3 equilibration reaction (EC 4.2.1.1), encoded by WP_027672569.1 (can also be spontaneous).

Terpenoid backbone biosynthesis
- Hydroxymethylglutaryl CoA → Acetoacetate + Acetyl-CoA in the cytosol. Hydroxymethylglutaryl-CoA lyase (EC 4.1.3.4), encoded by WP_027669551.1.

Citrate cycle (TCA cycle)
- Isocitrate + NAD+ ⇌ 2-Oxoglutarate + CO2 + NADH in the cytosol. Isocitrate dehydrogenase (NAD) (EC 1.1.1.41), encoded by WP_027669808.1.

Channel-type facilitator
- Potassium [cytosol] + H+ [extracellular space] → H+ [cytosol] + Potassium [extracellular space]. Potassium transport out via proton antiport, encoded by WP_027669959.1 or WP_027669960.1 or WP_027669963.1 or WP_027669964.1 or WP_037053568.1.
- Nitrite [cytosol] → Nitrite [extracellular space]. Nitrite transport, extracellular, encoded by WP_051219765.1.

Respiratory chain
- D-Lactate + Menaquinone 6 → Pyruvate + Menaquinol 6 in the cytosol. LDH D1, encoded by WP_027672937.1.

Laminarine Metabolism
- 14 H2O + Laminarin (n=30 repeat units, beta -1,3 glc) → 15 Laminaribiose in the extracellular space. Laminarinase (extracellular), encoded by WP_027669518.1.

Starch and sucrose metabolism
- H2O + Maltose → 2 D-Glucose in the cytosol. Alpha glucosidase (EC 3.2.1.20), encoded by WP_027669994.1.

Polyprenyl Metabolism
- 2-C-methyl-D-erythritol 2,4-cyclodiphosphate + H+ → 1-hydroxy-2-methyl-2-(E)-butenyl 4-diphosphate + H2O in the cytosol. 2C-methyl-D-erythritol 2,4 cyclodiphosphate dehydratase, encoded by WP_027671065.1.

Other
- H+ + Ammonia ⇌ Ammonium in the cytosol. Ammomnium proton dissociation, spontaneous (no gene).

Biomass and maintenance functions
- ATP + H2O → ADP + H+ + Phosphate in the cytosol. Nucleoside-triphosphatase (ATP) (EC 3.6.4.9), encoded by WP_027669717.1 or WP_027670128.1 or WP_027672390.1.
- ATP + H2O → ADP + H+ + Phosphate in the cytosol. ATP maintenance requirement (EC 3.6.1.15, 3.6.1.3, 3.6.1.5), spontaneous (no gene).

Homogentisate Pathway
- O2 + L-Phenylalanine + Tetrahydrobiopterin → H2O + L-Tyrosine + 6,7-Dihydrobiopterin in the cytosol. L-Phenylalanine,tetrahydrobiopterin:oxygen oxidoreductase (4-hydroxylating) Phenylalanine, tyrosine and tryptophan biosynthesis EC:1.14.16.1, encoded by WP_027669674.1.

Respiration
- ATP + Diphosphate → ADP + Inorganic triphosphate in the cytosol. Polyphosphate kinase, encoded by WP_027669429.1 or WP_027672133.1.
- ATP + Phosphate → ADP + Diphosphate in the cytosol. Polyphosphate kinase, encoded by WP_027669429.1 or WP_027672133.1.

Putative Transporters
- H+ [extracellular space] + Phenylpropanoate [extracellular space] ⇌ H+ [cytosol] + Phenylpropanoate [cytosol]. 3-phenylpropionate transport via proton symport, reversible, encoded by WP_027671017.1.

Alternate Carbon source
- H2O + Raffinose → D-Fructose + Melibiose in the periplasm. Raffinose hydrolase (EC 3.2.1.26), no gene assigned.

Secondary transporters
- H+ [extracellular space] + D-Sorbitol [extracellular space] → H+ [cytosol] + D-Sorbitol [cytosol]. D sorbitol transport in via proton symport, encoded by WP_027669513.1.

Glycine, serine and threonine metabolism
- L-Serine → H+ + Pyruvate + Ammonia in the cytosol. SER AL (EC 4.3.1.19), encoded by WP_027669424.1.

Alanine, aspartate and glutamate metabolism
- Pyruvate + L-Serine ⇌ L-Alanine + Hydroxypyruvate in the cytosol. Serine-pyruvate aminotransferase (EC 2.6.1.51), no gene assigned.

Oxidoreduction of electron transfer metabolites
- H+ + NADPH + Succinyl-CoA ⇌ CoA + NADP+ + Succinic semialdehyde in the cytosol. Succinyl-coA reductase (NADPH) (EC 1.2.1.76), encoded by WP_027670402.1.

Phosphate and sulfur
- 4 H+ + 3 NADPH + Sulfite → 3 H2O + Hydrogen sulfide + 3 NADP+ in the cytosol. Sulfite reductase  NADPH2 (EC 1.8.1.2), encoded by WP_027669825.1.

Cofactor and Prosthetic Group Metabolism
- Hydrogen peroxide + Reduced thioredoxin → 2 H2O + Oxidized thioredoxin in the cytosol. Hydrogen peroxide reductase (thioredoxin) (EC 1.11.1.16), encoded by (WP_027670557.1 and WP_027671146.1) or (WP_027671146.1 and WP_027671211.1).

Tryptophan metabolism
- 2-Oxoglutarate + L-Tryptophan ⇌ L-Glutamate + Indolepyruvate in the cytosol. Tryptophan transaminase (EC 2.6.1.27), encoded by WP_027672363.1.